Lanosterol biosynthesis in Pyricularia oryzae 70-15

Class: Terpene metabolism. Proteins placed by automatic annotation (unreviewed entries).

Sub-pathway: lanosterol from farnesyl diphosphate
Step 1 of 3: squalene synthase (EC 2.5.1.21). Genes: MGG_09239 (G4MPV4)
  2 (2E,6E)-farnesyl diphosphate + NADPH + H(+) = squalene + 2 diphosphate + NADP(+) [RHEA:32295]
  2 (2E,6E)-farnesyl diphosphate + NADH + H(+) = squalene + 2 diphosphate + NAD(+) [RHEA:32299]
Step 2 of 3: squalene monooxygenase (EC 1.14.14.17). Genes: MGG_06139 (G4N5L3)
  squalene + reduced [NADPH--hemoprotein reductase] + O2 = (S)-2,3-epoxysqualene + oxidized [NADPH--hemoprotein reductase] + H2O + H(+) [RHEA:25282]
